Phospholipid metabolism in Gordonia malaquae NBRC 108250

Class: Lipid metabolism. Proteins placed by automatic annotation (unreviewed entries).

Other members. Genes: GM1_003_02550 (M3TAQ9), pgsA (GM1_016_00920, M3TFW1)
